Organism: Halopenitus malekzadehii. Proteins placed by automatic annotation (unreviewed entries).

Sub-pathway: alpha-ribazole from 5,6-dimethylbenzimidazole
Step 1 of 2: nicotinate-nucleotide--dimethylbenzimidazole phosphoribosyltransferase (EC 2.4.2.21). Genes: SAMN05192561_102293 (A0A1H6IJS7)
  5,6-dimethylbenzimidazole + nicotinate beta-D-ribonucleotide = alpha-ribazole 5'-phosphate + nicotinate + H(+) [RHEA:11196]

Pathway: alpha-ribazole biosynthesis (nucleoside biosynthesis) in Halopenitus malekzadehii.
